Photosynthesis > photophosphorylation > photosystem II > photosynthetic acclimation > regulatory phosphorylation > protein kinase (STN7)
Hordeum vulgare, MapMan bin assignment (PLAZA 5.0)

Identifier: 1.1.1.5.1.1
Parent bin: Photosynthesis > photophosphorylation > photosystem II > photosynthetic acclimation > regulatory phosphorylation

Genes assigned to this bin (1):
- Horvu_MOREX_1H01G506000
